Sulfitobacter pontiacus OXR-199

Carbohydrate-active enzymes of this genome, by CAZy family (locus or protein name [GenBank protein]).
Taxonomy ID: 60137
Lineage: cellular organisms; Bacteria; Pseudomonadati; Pseudomonadota; Alphaproteobacteria; Rhodobacterales; Roseobacteraceae; Sulfitobacter
Glycoside Hydrolases (GH) in 29 proteins; GlycosylTransferases (GT) in 48 proteins; Carbohydrate Esterases (CE) in 3 proteins; Carbohydrate-Binding Modules (CBM) in 3 proteins

GH3
  UM399_10505 (NagZ) [WPZ24602.1]
GH13
  UM399_06865 [WPZ26709.1]
GH23
  UM399_18835 [WPZ27696.1]
  UM399_17620 [WPZ27476.1]
  UM399_04585 [WPZ26278.1]
  UM399_09210 [WPZ24359.1]
  UM399_14865 [WPZ27237.1]
  UM399_19375 [WPZ27807.1]
  UM399_18860 [WPZ27716.1]
  UM399_17655 [WPZ27481.1]
  UM399_03050 [WPZ25985.1]
  UM399_19355 [WPZ27788.1]
  UM399_08005 [WPZ24134.1]
  UM399_14840 [WPZ27051.1]
  UM399_11680 [WPZ26859.1]
GH24
  UM399_11835 [WPZ24853.1]
GH25
  UM399_05590 [WPZ26466.1]
GH36
  UM399_05780 [WPZ26504.1]
GH42
  UM399_05810 [WPZ26510.1]
GH102
  UM399_01860 [WPZ25767.1]
GH103
  UM399_07335 [WPZ24014.1]
  UM399_01225 [WPZ25648.1]
  UM399_06030 [WPZ26550.1]
GH108
  UM399_10750 [WPZ24648.1]
GH186
  UM399_05435 [WPZ26805.1]
GHnc
  UM399_00650 [WPZ25540.1]
  UM399_05125 [WPZ26379.1]
  UM399_08150 [WPZ24161.1]
  UM399_16855 [WPZ27350.1]
GT1
  UM399_05195 [WPZ26392.1]
  UM399_05215 [WPZ26396.1]
GT2
  UM399_11550 [WPZ24799.1]
  UM399_14750 [WPZ25411.1]
  UM399_02260 [WPZ25843.1]
  UM399_01625 [WPZ25724.1]
  UM399_18450 [WPZ27530.1]
  UM399_18645 [WPZ27565.1]
  UM399_07475 [WPZ24040.1]
  UM399_12570 [WPZ24990.1]
  UM399_02205 [WPZ25832.1]
  UM399_05425 (MdoH) [WPZ26436.1]
GT2+GTnc
  UM399_02275 [WPZ25846.1]
GT4
  UM399_05210 [WPZ26395.1]
  UM399_18655 [WPZ27567.1]
  UM399_18580 [WPZ27556.1]
  UM399_18640 (fragment) [WPZ27564.1]
  UM399_05205 (fragment) [WPZ26394.1]
  UM399_18445 [WPZ27529.1]
  UM399_14760 [WPZ25413.1]
  UM399_11170 [WPZ24725.1]
  UM399_17235 [WPZ27264.1]
  UM399_02435 [WPZ25869.1]
  UM399_18460 [WPZ27532.1]
GT14
  UM399_02855 [WPZ25948.1]
  UM399_01375 [WPZ25676.1]
GT19
  UM399_09305 (LpxB) [WPZ24378.1]
GT25
  UM399_00580 [WPZ25526.1]
  UM399_17220 (fragment) [WPZ27261.1]
  UM399_17230 [WPZ27263.1]
GT28
  UM399_11410 [WPZ24772.1]
GT30
  UM399_11165 [WPZ24724.1]
  UM399_00785 [WPZ25564.1]
GT32
  UM399_06050 [WPZ26554.1]
GT51
  UM399_02890 [WPZ25955.1]
  UM399_08950 [WPZ24309.1]
  UM399_02385 (MtgA) [WPZ25859.1]
GT81
  UM399_06870 [WPZ26710.1]
GT107+GT107
  UM399_12330 [WPZ24944.1]
GT119
  UM399_03550 (RodA) [WPZ26081.1]
  UM399_11415 (FtsW) [WPZ24773.1]
GTnc
  UM399_14745 [WPZ25410.1]
  UM399_06055 [WPZ26555.1]
  UM399_01380 [WPZ26777.1]
  UM399_01385 [WPZ25677.1]
  UM399_18455 [WPZ27531.1]
  UM399_06045 [WPZ26553.1]
CE4
  UM399_00375 (PuuE) [WPZ25487.1]
CE9
  UM399_03850 (NagA) [WPZ26139.1]
CE11
  UM399_11360 (LpxC) [WPZ24762.1]
CBM50
  UM399_07225 [WPZ23994.1]
  UM399_06130 (LysM) [WPZ26568.1]
CBM50+CBM50
  UM399_10880 [WPZ26851.1]